Pathway: biotin metabolic pathway
Species: Chinchilla lanigera
Database: Rat Genome Database Pathway Ontology annotations
Description: Those metabolic reactions involved in the synthesis, utilization and/or degradation of biotin, also known as vitamin B7 or H, a water-soluble vitamin. Biotin assists in various metabolic reactions and processes.
Identifier: PW:0000139
Parent terms: is a metabolic pathway of cofactors, vitamins, nutrients
Evidence codes: ISO sequence orthology

Genes annotated directly (3):
- Btd (biotinidase): ISO from SMPDB
- Hlcs (holocarboxylase synthetase): ISO from SMPDB
- Spcs1 (signal peptidase complex subunit 1): ISO from SMPDB
